Organism: Acetomicrobium mobile DSM 13181. Proteins placed by automatic annotation (unreviewed entries).

Sub-pathway: prephenate from chorismate
Step 1 of 1: chorismate mutase (EC 5.4.99.5); prephenate dehydratase (EC 4.2.1.51). Genes: Anamo_1988 (I4BZ64)
  chorismate = prephenate [RHEA:13897]
  prephenate + H(+) = 3-phenylpyruvate + CO2 + H2O [RHEA:21648]

Pathway: prephenate biosynthesis (metabolic intermediate biosynthesis) in Acetomicrobium mobile DSM 13181.
